# Multi-process regulation > circadian clock system > circadian clock regulator (FIO1)

Organism: Selaginella moellendorffii
Source: MapMan bin assignment (PLAZA 5.0)

Genes assigned to this bin (1):
- SMO169G0079

Identifier: 27.1.8
Parent bin: Multi-process regulation > circadian clock system
